One subsystem of EMBL GEMs Shewanella baltica OS678, a genome-scale metabolic model of Shewanella baltica OS678: 166 reactions and 66 genes.
The model file names no subsystems; reactions are grouped by the subsystem or pathway that their identifiers have in BiGG, VMH, KEGG or MetaCyc, so a group may be only a fragment of its pathway.

1. 1,2 diacylglycerol transport via flipping (periplasm to cytoplasm, n-C16:1)
   1,2-Diacyl-sn-glycerol (dihexadec-9-enoyl, n-C16:1) [periplasm] → 1,2-Diacyl-sn-glycerol (dihexadec-9-enoyl, n-C16:1) [cytosol]

2. (R)-Propane-1,2-diol facilitated transport (periplasm)
   (R)-Propane-1,2-diol [periplasm] ⇌ (R)-Propane-1,2-diol [cytosol]

3. (S)-Propane-1,2-diol facilitated transport (periplasm)
   (S)-Propane-1,2-diol [periplasm] ⇌ (S)-Propane-1,2-diol [cytosol]

4. 2-Acyl-sn-glycero-3-phosphatidate (n-C12:0) transporter via facilitated diffusion (periplasm)
   2-dodecanoyl-sn-glycerol 3-phosphate [periplasm] → 2-dodecanoyl-sn-glycerol 3-phosphate [cytosol]

5. 2-Acyl-sn-glycero-3-phosphatidate (n-C14:0) transporter via facilitated diffusion (periplasm)
   2-tetradecanoyl-sn-glycerol 3-phosphate [periplasm] → 2-tetradecanoyl-sn-glycerol 3-phosphate [cytosol]

6. 2-Acyl-sn-glycero-3-phosphatidate (n-C14:1) transporter via facilitated diffusion (periplasm)
   2-tetradec-7-enoyl-sn-glycerol 3-phosphate [periplasm] → 2-tetradec-7-enoyl-sn-glycerol 3-phosphate [cytosol]

7. 2-Acyl-sn-glycero-3-phosphatidate (n-C16:0) transporter via facilitated diffusion (periplasm)
   2-hexadecanoyl-sn-glycerol 3-phosphate [periplasm] → 2-hexadecanoyl-sn-glycerol 3-phosphate [cytosol]

8. 2-Acyl-sn-glycero-3-phosphatidate (n-C16:1) transporter via facilitated diffusion (periplasm)
   2-hexadec-9-enoyl-sn-glycerol 3-phosphate [periplasm] → 2-hexadec-9-enoyl-sn-glycerol 3-phosphate [cytosol]

9. 2-Acyl-sn-glycero-3-phosphatidate (n-C18:0) transporter via facilitated diffusion (periplasm)
   2-octadecanoyl-sn-glycerol 3-phosphate [periplasm] → 2-octadecanoyl-sn-glycerol 3-phosphate [cytosol]

10. 2-Acyl-sn-glycero-3-phosphatidate (n-C18:1) transporter via facilitated diffusion (periplasm)
   2-octadec-11-enoyl-sn-glycerol 3-phosphate [periplasm] → 2-octadec-11-enoyl-sn-glycerol 3-phosphate [cytosol]

11. 2-Acyl-sn-glycero-3-phosphoethanolamine (n-C12:0) transporter via facilitated diffusion (periplasm)
   2-Acyl-sn-glycero-3-phosphoethanolamine (n-C12:0) [periplasm] → 2-Acyl-sn-glycero-3-phosphoethanolamine (n-C12:0) [cytosol]

12. 2-Acyl-sn-glycero-3-phosphoethanolamine (n-C14:0) transporter via facilitated diffusion (periplasm)
   2-Acyl-sn-glycero-3-phosphoethanolamine (n-C14:0) [periplasm] → 2-Acyl-sn-glycero-3-phosphoethanolamine (n-C14:0) [cytosol]

13. 2-Acyl-sn-glycero-3-phosphoethanolamine (n-C14:1) transporter via facilitated diffusion (periplasm)
   2-Acyl-sn-glycero-3-phosphoethanolamine (n-C14:1) [periplasm] → 2-Acyl-sn-glycero-3-phosphoethanolamine (n-C14:1) [cytosol]

14. 2-Acyl-sn-glycero-3-phosphoethanolamine (n-C16:0) transporter via facilitated diffusion (periplasm)
   2-Acyl-sn-glycero-3-phosphoethanolamine (n-C16:0) [periplasm] → 2-Acyl-sn-glycero-3-phosphoethanolamine (n-C16:0) [cytosol]

15. 2-Acyl-sn-glycero-3-phosphoethanolamine (n-C16:1) transporter via facilitated diffusion (periplasm)
   2-Acyl-sn-glycero-3-phosphoethanolamine (n-C16:1) [periplasm] → 2-Acyl-sn-glycero-3-phosphoethanolamine (n-C16:1) [cytosol]

16. 2-Acyl-sn-glycero-3-phosphoethanolamine (n-C18:0) transporter via facilitated diffusion (periplasm)
   2-Acyl-sn-glycero-3-phosphoethanolamine (n-C18:0) [periplasm] → 2-Acyl-sn-glycero-3-phosphoethanolamine (n-C18:0) [cytosol]

17. 2-Acyl-sn-glycero-3-phosphoethanolamine (n-C18:1) transporter via facilitated diffusion (periplasm)
   2-Acyl-sn-glycero-3-phosphoethanolamine (n-C18:1) [periplasm] → 2-Acyl-sn-glycero-3-phosphoethanolamine (n-C18:1) [cytosol]

18. 2-Acyl-sn-glycero-3-phosphoglycerol (n-C12:0) transporter via facilitated diffusion (periplasm)
   2-Acyl-sn-glycero-3-phosphoglycerol (n-C12:0) [periplasm] → 2-Acyl-sn-glycero-3-phosphoglycerol (n-C12:0) [cytosol]

19. 2-Acyl-sn-glycero-3-phosphoglycerol (n-C14:0) transporter via facilitated diffusion (periplasm)
   2-Acyl-sn-glycero-3-phosphoglycerol (n-C14:0) [periplasm] → 2-Acyl-sn-glycero-3-phosphoglycerol (n-C14:0) [cytosol]

20. 2-Acyl-sn-glycero-3-phosphoglycerol (n-C14:1) transporter via facilitated diffusion (periplasm)
   2-Acyl-sn-glycero-3-phosphoglycerol (n-C14:1) [periplasm] → 2-Acyl-sn-glycero-3-phosphoglycerol (n-C14:1) [cytosol]

21. 2-Acyl-sn-glycero-3-phosphoglycerol (n-C16:0) transporter via facilitated diffusion (periplasm)
   2-Acyl-sn-glycero-3-phosphoglycerol (n-C16:0) [periplasm] → 2-Acyl-sn-glycero-3-phosphoglycerol (n-C16:0) [cytosol]

22. 2-Acyl-sn-glycero-3-phosphoglycerol (n-C16:1) transporter via facilitated diffusion (periplasm)
   2-Acyl-sn-glycero-3-phosphoglycerol (n-C16:1) [periplasm] → 2-Acyl-sn-glycero-3-phosphoglycerol (n-C16:1) [cytosol]

23. 2-Acyl-sn-glycero-3-phosphoglycerol (n-C18:0) transporter via facilitated diffusion (periplasm)
   2-Acyl-sn-glycero-3-phosphoglycerol (n-C18:0) [periplasm] → 2-Acyl-sn-glycero-3-phosphoglycerol (n-C18:0) [cytosol]

24. 2-Acyl-sn-glycero-3-phosphoglycerol (n-C18:1) transporter via facilitated diffusion (periplasm)
   2-Acyl-sn-glycero-3-phosphoglycerol (n-C18:1) [periplasm] → 2-Acyl-sn-glycero-3-phosphoglycerol (n-C18:1) [cytosol]

25. D Glycerate 2 phosphate phosphate antiporter periplasm
   Phosphate [cytosol] + D-Glycerate 2-phosphate [periplasm] → D-Glycerate 2-phosphate [cytosol] + Phosphate [periplasm]

26. 3,4DHBZ1t LPAREN pp RPAREN
   H+ [periplasm] + 3,4-Dihydroxybenzoate [periplasm] ⇌ H+ [cytosol] + 3,4-Dihydroxybenzoate [cytosol]

27. 3OXOADPt LPAREN pp RPAREN
   H+ [periplasm] + 3-Oxoadipate [periplasm] ⇌ H+ [cytosol] + 3-Oxoadipate [cytosol]

28. 3 Phospho D glycerate phosphate antiporter periplasm
   Phosphate [cytosol] + 3-Phospho-D-glycerate [periplasm] → 3-Phospho-D-glycerate [cytosol] + Phosphate [periplasm]

29. 4 hydroxyphenylacetate transport in via proton symport periplasm
   H+ [periplasm] + 4-Hydroxyphenylacetate [periplasm] → H+ [cytosol] + 4-Hydroxyphenylacetate [cytosol]
   Genes: fadR [WP_006081284_1]

30. 4-hydroxy-L-threonine transport
   H+ [periplasm] + 4-Hydroxy-L-threonine [periplasm] ⇌ 4-Hydroxy-L-threonine [cytosol] + H+ [cytosol]

31. 5-Methylthio-D-ribose transport via proton symport (periplasm)
   5-Methylthio-D-ribose [cytosol] + H+ [cytosol] → 5-Methylthio-D-ribose [periplasm] + H+ [periplasm]

32. Acetoacetate transport via proton symport  (periplasm)
   Acetoacetate [periplasm] + H+ [periplasm] ⇌ Acetoacetate [cytosol] + H+ [cytosol]
   Genes: SBAL678_RS39700 [WP_012197420_1]

33. Acetaldehyde reversible transport (periplasm)
   Acetaldehyde [periplasm] ⇌ Acetaldehyde [cytosol]
   Genes: none (spontaneous)

34. N-Acetyl-D-glucosamine transport via PEP:Pyr PTS  (periplasm)
   Phosphoenolpyruvate [cytosol] + N-Acetyl-D-glucosamine [periplasm] → N-Acetyl-D-glucosamine 6-phosphate [cytosol] + Pyruvate [cytosol]
   Genes: (SBAL678_RS35710 [WP_006081819_1] and crr [WP_006081821_1] and SBAL678_RS30880 [WP_012196829_1]) or (SBAL678_RS35710 [WP_006081819_1] and crr [WP_006081821_1] and ptsP [WP_006086818_1] and SBAL678_RS30880 [WP_012196829_1])

35. Pyruvate reversible transport via proton symport (periplasm)
   H+ [periplasm] + Pyruvate [periplasm] ⇌ H+ [cytosol] + Pyruvate [cytosol]
   Genes: SBAL678_RS37220 [WP_006085388_1]

36. Cisaconitate transport periplasm
   Cis-Aconitate [periplasm] → Cis-Aconitate [cytosol]

37. O-Acetyl-L-serine export via facilitated transport
   O-Acetyl-L-serine [cytosol] → O-Acetyl-L-serine [periplasm]
   Genes: SBAL678_RS44895 [WP_006084550_1] or SBAL678_RS31305 [WP_006085309_1]

38. Acetate reversible transport via proton symport (periplasm)
   Acetate [periplasm] + H+ [periplasm] ⇌ Acetate [cytosol] + H+ [cytosol]
   Genes: SBAL678_RS41985 [WP_006084030_1] or SBAL678_RS37220 [WP_006085388_1]

39. Na+/Acetate symport (periplasm)
   Acetate [periplasm] + Sodium [periplasm] ⇌ Acetate [cytosol] + Sodium [cytosol]
   Genes: SBAL678_RS37220 [WP_006085388_1]

40. Adenine transport via proton symport (reversible) (periplasm)
   Adenine [periplasm] + H+ [periplasm] ⇌ Adenine [cytosol] + H+ [cytosol]
   Genes: SBAL678_RS41345 [WP_006083923_1]

41. L-alanine transport in via sodium symport (periplasm)
   L-Alanine [periplasm] + Sodium [periplasm] → L-Alanine [cytosol] + Sodium [cytosol]
   Genes: SBAL678_RS29230 [WP_006084972_1]

42. L-arabinose transport via proton antiport (periplasm)
   L-Arabinose [cytosol] + H+ [periplasm] → H+ [cytosol] + L-Arabinose [periplasm]
   Genes: SBAL678_RS43560 [WP_006084278_1]

43. Arsenite transporter via sodium antiport (periplasm)
   Arsenite [cytosol] + Sodium [periplasm] → Sodium [cytosol] + Arsenite [periplasm]
   Genes: arsB [WP_006084254_1]

44. Aspartate transport via proton symport (2 H) (periplasm)
   L-Aspartate [periplasm] + 2 H+ [periplasm] → L-Aspartate [cytosol] + 2 H+ [cytosol]
   Genes: SBAL678_RS41985 [WP_006084030_1] or SBAL678_RS29135 [WP_006084953_1] or SBAL678_RS24935 [WP_012196534_1]

45. L-asparate transport via proton symport (3 H) (periplasm)
   L-Aspartate [periplasm] + 3 H+ [periplasm] → L-Aspartate [cytosol] + 3 H+ [cytosol]
   Genes: SBAL678_RS26665 [WP_006083147_1] or SBAL678_RS24920 [WP_006086569_1]

46. L-aspartate transport in via proton symport (periplasm)
   L-Aspartate [periplasm] + H+ [periplasm] → L-Aspartate [cytosol] + H+ [cytosol]
   Genes: SBAL678_RS41985 [WP_006084030_1]

47. Butyrate transport via proton symport, reversible (periplasm)
   Butyrate (n-C4:0) [periplasm] + H+ [periplasm] ⇌ Butyrate (n-C4:0) [cytosol] + H+ [cytosol]
   Genes: SBAL678_RS37220 [WP_006085388_1] or SBAL678_RS39700 [WP_012197420_1]

48. Butyrate transport via sodium symport (periplasm)
   Butyrate (n-C4:0) [periplasm] + Sodium [periplasm] → Butyrate (n-C4:0) [cytosol] + Sodium [cytosol]
   Genes: SBAL678_RS37220 [WP_006085388_1]

49. Benzoate transport in via proton symport (periplasm)
   H+ [periplasm] + Benzoate [periplasm] → H+ [cytosol] + Benzoate [cytosol]
   Genes: SBAL678_RS41985 [WP_006084030_1]

50. Choline transport via proton symport (periplasm)
   Choline [periplasm] + H+ [periplasm] → Choline [cytosol] + H+ [cytosol]
   Genes: SBAL678_RS31385 [WP_006085322_1]

51. Chitobiose transport via PEP:Pyr PTS (periplasm)
   Phosphoenolpyruvate [cytosol] + N,N'-diacetylchitobiose [periplasm] → Diacetylchitobiose-6-phosphate [cytosol] + Pyruvate [cytosol]
   Genes: ptsP [WP_006086818_1]

52. CO2 transporter via diffusion (periplasm)
   CO2 [periplasm] ⇌ CO2 [cytosol]
   Genes: none (spontaneous)

53. D-carnitine transport via ABC system (periplasm)
   ATP [cytosol] + H2O [cytosol] + D-Carnitine [periplasm] → ADP [cytosol] + D-Carnitine [cytosol] + H+ [cytosol] + Phosphate [cytosol]
   Genes: mlaF [WP_006086069_1] and proX [WP_012197041_1] and SBAL678_RS33730 [WP_012197042_1]

54. D-carnitine outward transport (H+ antiport)
   D-Carnitine [periplasm] + H+ [periplasm] ⇌ D-Carnitine [cytosol] + H+ [cytosol]

55. Cyanate transport via proton symport (periplasm)
   Cyanate [periplasm] + H+ [periplasm] → Cyanate [cytosol] + H+ [cytosol]
   Genes: SBAL678_RS30610 [WP_014357935_1]

56. L-cysteine export via ABC system (cytoplasm to periplasm), EC 3.6.3.21
   ATP [cytosol] + L-Cysteine [cytosol] + H2O [cytosol] → ADP [cytosol] + H+ [cytosol] + Phosphate [cytosol] + L-Cysteine [periplasm]
   Genes: cydC [WP_006085964_1] and cydD [WP_012196728_1]

57. L-cysteine export via facilitated transport
   L-Cysteine [cytosol] → L-Cysteine [periplasm]
   Genes: SBAL678_RS44895 [WP_006084550_1] or SBAL678_RS31305 [WP_006085309_1]

58. Dihydroxyacetone transport via facilitated diffusion (periplasm)
   Dihydroxyacetone [periplasm] ⇌ Dihydroxyacetone [cytosol]

59. Deoxy D ribose transport via proton symport periplasm
   H+ [periplasm] + Deoxyribose [periplasm] ⇌ H+ [cytosol] + Deoxyribose [cytosol]

60. Ethanol reversible transport via diffusion (periplasm)
   Ethanol [periplasm] ⇌ Ethanol [cytosol]
   Genes: none (spontaneous)

61. Fatty-acid--CoA ligase (isobutanoate transport via vectoral Co-A coupling)
   ATP [cytosol] + CoA [cytosol] + H+ [periplasm] + Isobutyrate [periplasm] → AMP [cytosol] + H+ [cytosol] + Diphosphate [cytosol] + Isobutyryl-CoA [cytosol]

62. Formaldehyde transport via diffusion (periplasm)
   Formaldehyde [periplasm] ⇌ Formaldehyde [cytosol]
   Genes: none (spontaneous)

63. Iron (II) transport via ABC system (GTP) (periplasm)
   GTP [cytosol] + H2O [cytosol] + Fe2+ [periplasm] → Fe2+ [cytosol] + GDP [cytosol] + H+ [cytosol] + Phosphate [cytosol]
   Genes: ychF [WP_006082735_1]

64. Iron (III) transport via ABC system (GTP) (periplasm)
   GTP [cytosol] + H2O [cytosol] + Fe3+ [periplasm] → Fe3+ [cytosol] + GDP [cytosol] + H+ [cytosol] + Phosphate [cytosol]
   Genes: ychF [WP_006082735_1]

65. Enterochelin transport2 via ABC system periplasm
   ATP [cytosol] + Enterochelin [cytosol] + H2O [cytosol] → ADP [cytosol] + H+ [cytosol] + Phosphate [cytosol] + Enterochelin [periplasm]
   Genes: SBAL678_RS44150 [WP_006084409_1]

66. Formamide transport
   Formamide [cytosol] ⇌ Formamide [periplasm]

67. Fumarate transport via proton symport (2 H) (periplasm)
   Fumarate [periplasm] + 2 H+ [periplasm] → Fumarate [cytosol] + 2 H+ [cytosol]
   Genes: SBAL678_RS41985 [WP_006084030_1] or SBAL678_RS29135 [WP_006084953_1] or SBAL678_RS24935 [WP_012196534_1]

68. Succinate:fumarate antiporter (periplasm)
   Succinate [cytosol] + Fumarate [periplasm] ⇌ Fumarate [cytosol] + Succinate [periplasm]
   Genes: SBAL678_RS26665 [WP_006083147_1] or SBAL678_RS24920 [WP_006086569_1]

69. Succinate transport via proton symport (2 H) (periplasm)
   2 H+ [periplasm] + Succinate [periplasm] → 2 H+ [cytosol] + Succinate [cytosol]
   Genes: SBAL678_RS41985 [WP_006084030_1] or SBAL678_RS29135 [WP_006084953_1] or SBAL678_RS24935 [WP_012196534_1]

70. Succintate transport via proton symport (3 H) (periplasm)
   3 H+ [periplasm] + Succinate [periplasm] → 3 H+ [cytosol] + Succinate [cytosol]
   Genes: SBAL678_RS26665 [WP_006083147_1] or SBAL678_RS24920 [WP_006086569_1]

71. Fumarate transport via proton symport (3 H) (periplasm)
   Fumarate [periplasm] + 3 H+ [periplasm] → Fumarate [cytosol] + 3 H+ [cytosol]
   Genes: SBAL678_RS26665 [WP_006083147_1] or SBAL678_RS24920 [WP_006086569_1]

72. Sn-glycerol-3-phosphocholine transport via ABC system (periplasm)
   ATP [cytosol] + H2O [cytosol] + Sn-Glycero-3-phosphocholine [periplasm] → ADP [cytosol] + Sn-Glycero-3-phosphocholine [cytosol] + H+ [cytosol] + Phosphate [cytosol]

73. Sn-glycerol-3-phosphoserine transport via ABC system (periplasm)
   ATP [cytosol] + H2O [cytosol] + Glycerophosphoserine [periplasm] → ADP [cytosol] + Glycerophosphoserine [cytosol] + H+ [cytosol] + Phosphate [cytosol]

74. D-gluconate transport via proton symport, reversible (periplasm)
   D-Gluconate [periplasm] + H+ [periplasm] ⇌ D-Gluconate [cytosol] + H+ [cytosol]
   Genes: gntU [WP_006083518_1] or SBAL678_RS31530 [WP_006085348_1]

75. D-glucose transport via PEP:Pyr PTS (periplasm)
   Phosphoenolpyruvate [cytosol] + D-Glucose [periplasm] → D-Glucose 6-phosphate [cytosol] + Pyruvate [cytosol]
   Genes: (SBAL678_RS35710 [WP_006081819_1] and crr [WP_006081821_1]) or (SBAL678_RS35710 [WP_006081819_1] and crr [WP_006081821_1] and SBAL678_RS30880 [WP_012196829_1]) or (SBAL678_RS35710 [WP_006081819_1] and crr [WP_006081821_1] and ptsP [WP_006086818_1] and SBAL678_RS30880 [WP_012196829_1])

76. L-glutamate transport via proton symport, reversible (periplasm)
   L-Glutamate [periplasm] + H+ [periplasm] ⇌ L-Glutamate [cytosol] + H+ [cytosol]
   Genes: SBAL678_RS41985 [WP_006084030_1]

77. Na+/glutamate symport (periplasm)
   L-Glutamate [periplasm] + Sodium [periplasm] → L-Glutamate [cytosol] + Sodium [cytosol]
   Genes: gltS [WP_006082169_1]

78. Glycine betaine transport via proton symport (periplasm)
   Glycine betaine [periplasm] + H+ [periplasm] → Glycine betaine [cytosol] + H+ [cytosol]

79. Sn-Glycerol 2-phosphate transport via ABC system (periplasm)
   ATP [cytosol] + H2O [cytosol] + Glycerol 2-phosphate [periplasm] → ADP [cytosol] + Glycerol 2-phosphate [cytosol] + H+ [cytosol] + Phosphate [cytosol]

80. Glycerol transport via channel (periplasm)
   Glycerol [cytosol] ⇌ Glycerol [periplasm]
   Genes: none (spontaneous)

81. Glycine transport in via sodium symport (periplasm)
   Glycine [periplasm] + Sodium [periplasm] → Glycine [cytosol] + Sodium [cytosol]
   Genes: SBAL678_RS29230 [WP_006084972_1]

82. Glutathione export via ABC system (cytoplasm to periplasm)
   ATP [cytosol] + Reduced glutathione [cytosol] + H2O [cytosol] → ADP [cytosol] + H+ [cytosol] + Phosphate [cytosol] + Reduced glutathione [periplasm]
   Genes: cydC [WP_006085964_1] and cydD [WP_012196728_1]

83. H2O transport via diffusion (periplasm)
   H2O [periplasm] ⇌ H2O [cytosol]
   Genes: aqpZ [WP_006085047_1] (can also be spontaneous)

84. H2s transport (periplasm)
   Hydrogen sulfide [cytosol] → Hydrogen sulfide [periplasm]
   Genes: none (spontaneous)

85. Hexanoate transport via proton symport, reversible (periplasm)
   H+ [periplasm] + Hexanoate (n-C6:0) [periplasm] ⇌ H+ [cytosol] + Hexanoate (n-C6:0) [cytosol]
   Genes: SBAL678_RS39700 [WP_012197420_1]

86. L-homoserineserine efflux via proton symport
   L-Homoserine [cytosol] + H+ [periplasm] → H+ [cytosol] + L-Homoserine [periplasm]
   Genes: SBAL678_RS43165 [WP_006084213_1] or SBAL678_RS31200 [WP_006085286_1] or SBAL678_RS23955 [WP_012196504_1]

87. ICITt kt
   H+ [periplasm] + Isocitrate [periplasm] ⇌ H+ [cytosol] + Isocitrate [cytosol]

88. L-isoleucine reversible transport via proton symport (periplasm)
   H+ [periplasm] + L-Isoleucine [periplasm] ⇌ H+ [cytosol] + L-Isoleucine [cytosol]
   Genes: WP_086012251.1

89. KDO(2)-lipid IV A transport via ABC system (periplasm)
   ATP [cytosol] + H2O [cytosol] + KDO(2)-lipid IV(A) [cytosol] → ADP [cytosol] + H+ [cytosol] + Phosphate [cytosol] + KDO(2)-lipid IV(A) [periplasm]
   Genes: msbA [WP_006081198_1] or SBAL678_RS28755 [WP_006085840_1]

90. L-alanyl-D-glutamate transport in via proton symport (periplasm)
   L-alanine-D-glutamate [periplasm] + H+ [periplasm] → L-alanine-D-glutamate [cytosol] + H+ [cytosol]
   Genes: SBAL678_RS29520 [WP_006085023_1] or SBAL678_RS31430 [WP_006085327_1]

91. L-alanyl-L-glutamate transport in via proton symport (periplasm)
   L-alanine-L-glutamate [periplasm] + H+ [periplasm] → L-alanine-L-glutamate [cytosol] + H+ [cytosol]
   Genes: SBAL678_RS29520 [WP_006085023_1] or SBAL678_RS31430 [WP_006085327_1]

92. Lactose transport via proton aniport (periplasm)
   Lactose [cytosol] + H+ [periplasm] → H+ [cytosol] + Lactose [periplasm]
   Genes: SBAL678_RS43560 [WP_006084278_1]

93. L-leucine reversible transport via proton symport (periplasm)
   H+ [periplasm] + L-Leucine [periplasm] ⇌ H+ [cytosol] + L-Leucine [cytosol]
   Genes: WP_086012251.1

94. L-lysine transport out via proton antiport (cytoplasm to periplasm)
   L-Lysine [cytosol] + H+ [periplasm] → H+ [cytosol] + L-Lysine [periplasm]
   Genes: SBAL678_RS36725 [WP_006082063_1] or SBAL678_RS33720 [WP_012197040_1]

95. D-Malate transport via proton symport (2 H) (periplasm)
   2 H+ [periplasm] + D-Malate [periplasm] → 2 H+ [cytosol] + D-Malate [cytosol]
   Genes: SBAL678_RS41985 [WP_006084030_1] or SBAL678_RS29135 [WP_006084953_1] or SBAL678_RS24935 [WP_012196534_1]

96. Malate transport via proton symport (2 H) (periplasm)
   2 H+ [periplasm] + L-Malate [periplasm] → 2 H+ [cytosol] + L-Malate [cytosol]
   Genes: SBAL678_RS41985 [WP_006084030_1] or SBAL678_RS29135 [WP_006084953_1] or SBAL678_RS24935 [WP_012196534_1]

97. Malate transport via proton symport (3 H) (periplasm)
   3 H+ [periplasm] + L-Malate [periplasm] → 3 H+ [cytosol] + L-Malate [cytosol]
   Genes: SBAL678_RS26665 [WP_006083147_1] or SBAL678_RS24920 [WP_006086569_1]

98. Methanol reversible transport via diffusion (periplasm)
   Methanol [periplasm] ⇌ Methanol [cytosol]
   Genes: none (spontaneous)

99. Nitrogen exchange, diffusion (periplasm)
   Nitrogen [periplasm] ⇌ Nitrogen [cytosol]

100. Nicotinic acid uptake (periplasm)
   Nicotinate [periplasm] → Nicotinate [cytosol]

101. NMN permease (periplasm)
   NMN [periplasm] → NMN [cytosol]
   Genes: pnuC [WP_006087018_1]

102. Oxaloacetate transport via proton symport 2 H  periplasm
   2 H+ [periplasm] + Oxaloacetate [periplasm] → 2 H+ [cytosol] + Oxaloacetate [cytosol]
   Genes: SBAL678_RS41985 [WP_006084030_1] or SBAL678_RS31200 [WP_006085286_1] or SBAL678_RS24935 [WP_012196534_1]

103. Orotate transport via proton symport (2 H) (periplasm)
   2 H+ [periplasm] + Orotate [periplasm] → 2 H+ [cytosol] + Orotate [cytosol]
   Genes: SBAL678_RS41985 [WP_006084030_1] or SBAL678_RS29135 [WP_006084953_1] or SBAL678_RS24935 [WP_012196534_1]

104. Phosphatidate transport via ABC system (n-C12:0, periplasm)
   ATP [cytosol] + H2O [cytosol] + 1,2-didodecanoyl-sn-glycerol 3-phosphate [cytosol] → ADP [cytosol] + H+ [cytosol] + Phosphate [cytosol] + 1,2-didodecanoyl-sn-glycerol 3-phosphate [periplasm]
   Genes: msbA [WP_006081198_1] or SBAL678_RS28755 [WP_006085840_1]

105. Phosphatidate transport via ABC system (n-C14:0, periplasm)
   ATP [cytosol] + H2O [cytosol] + 1,2-ditetradecanoyl-sn-glycerol 3-phosphate [cytosol] → ADP [cytosol] + H+ [cytosol] + Phosphate [cytosol] + 1,2-ditetradecanoyl-sn-glycerol 3-phosphate [periplasm]
   Genes: msbA [WP_006081198_1] or SBAL678_RS28755 [WP_006085840_1]

106. Phosphatidate transport via ABC system (n-C14:1, periplasm)
   ATP [cytosol] + H2O [cytosol] + 1,2-ditetradec-7-enoyl-sn-glycerol 3-phosphate [cytosol] → ADP [cytosol] + H+ [cytosol] + Phosphate [cytosol] + 1,2-ditetradec-7-enoyl-sn-glycerol 3-phosphate [periplasm]
   Genes: msbA [WP_006081198_1] or SBAL678_RS28755 [WP_006085840_1]

107. Phosphatidate transport via ABC system (n-C16:0, periplasm)
   ATP [cytosol] + H2O [cytosol] + 1,2-dihexadecanoyl-sn-glycerol 3-phosphate [cytosol] → ADP [cytosol] + H+ [cytosol] + Phosphate [cytosol] + 1,2-dihexadecanoyl-sn-glycerol 3-phosphate [periplasm]
   Genes: msbA [WP_006081198_1] or SBAL678_RS28755 [WP_006085840_1]

108. Phosphatidate transport via ABC system (n-C16:1, periplasm)
   ATP [cytosol] + H2O [cytosol] + 1,2-dihexadec-9-enoyl-sn-glycerol 3-phosphate [cytosol] → ADP [cytosol] + H+ [cytosol] + Phosphate [cytosol] + 1,2-dihexadec-9-enoyl-sn-glycerol 3-phosphate [periplasm]
   Genes: msbA [WP_006081198_1] or SBAL678_RS28755 [WP_006085840_1]

109. Phosphatidate transport via ABC system (n-C18:0, periplasm)
   ATP [cytosol] + H2O [cytosol] + 1,2-dioctadecanoyl-sn-glycerol 3-phosphate [cytosol] → ADP [cytosol] + H+ [cytosol] + Phosphate [cytosol] + 1,2-dioctadecanoyl-sn-glycerol 3-phosphate [periplasm]
   Genes: msbA [WP_006081198_1] or SBAL678_RS28755 [WP_006085840_1]

110. Phosphatidate transport via ABC system (n-C18:1, periplasm)
   ATP [cytosol] + H2O [cytosol] + 1,2-dioctadec-11-enoyl-sn-glycerol 3-phosphate [cytosol] → ADP [cytosol] + H+ [cytosol] + Phosphate [cytosol] + 1,2-dioctadec-11-enoyl-sn-glycerol 3-phosphate [periplasm]
   Genes: msbA [WP_006081198_1] or SBAL678_RS28755 [WP_006085840_1]

111. Phenylacetic acid transport via sodium symport MSF
   Sodium [periplasm] + Phenylacetic acid [periplasm] ⇌ Sodium [cytosol] + Phenylacetic acid [cytosol]

112. Phosphatidylethanolamine transport via ABC system (n-C12:0, periplasm)
   ATP [cytosol] + H2O [cytosol] + Phosphatidylethanolamine (didodecanoyl, n-C12:0) [cytosol] → ADP [cytosol] + H+ [cytosol] + Phosphate [cytosol] + Phosphatidylethanolamine (didodecanoyl, n-C12:0) [periplasm]
   Genes: SBAL678_RS42765 [WP_006080151_1] or msbA [WP_006081198_1] or SBAL678_RS28755 [WP_006085840_1]

113. Phosphatidylethanolamine transport via ABC system (n-C14:0, periplasm)
   ATP [cytosol] + H2O [cytosol] + Phosphatidylethanolamine (ditetradecanoyl, n-C14:0) [cytosol] → ADP [cytosol] + H+ [cytosol] + Phosphate [cytosol] + Phosphatidylethanolamine (ditetradecanoyl, n-C14:0) [periplasm]
   Genes: msbA [WP_006081198_1] or SBAL678_RS28755 [WP_006085840_1]

114. Phosphatidylethanolamine transport via ABC system (n-C14:1, periplasm)
   ATP [cytosol] + H2O [cytosol] + Phosphatidylethanolamine (ditetradec-7-enoyl, n-C14:1) [cytosol] → ADP [cytosol] + H+ [cytosol] + Phosphate [cytosol] + Phosphatidylethanolamine (ditetradec-7-enoyl, n-C14:1) [periplasm]
   Genes: msbA [WP_006081198_1] or SBAL678_RS28755 [WP_006085840_1]

115. Phosphatidylethanolamine transport via ABC system (n-C16:0, periplasm)
   ATP [cytosol] + H2O [cytosol] + Phosphatidylethanolamine (dihexadecanoyl, n-C16:0) [cytosol] → ADP [cytosol] + H+ [cytosol] + Phosphate [cytosol] + Phosphatidylethanolamine (dihexadecanoyl, n-C16:0) [periplasm]
   Genes: SBAL678_RS42765 [WP_006080151_1] or msbA [WP_006081198_1] or SBAL678_RS28755 [WP_006085840_1]

116. Phosphatidylethanolamine transport via ABC system (n-C16:1, periplasm)
   ATP [cytosol] + H2O [cytosol] + Phosphatidylethanolamine (dihexadec-9enoyl, n-C16:1) [cytosol] → ADP [cytosol] + H+ [cytosol] + Phosphate [cytosol] + Phosphatidylethanolamine (dihexadec-9enoyl, n-C16:1) [periplasm]
   Genes: SBAL678_RS42765 [WP_006080151_1] or msbA [WP_006081198_1] or SBAL678_RS28755 [WP_006085840_1]

117. Phosphatidylethanolamine transport via ABC system (n-C18:0, periplasm)
   ATP [cytosol] + H2O [cytosol] + Phosphatidylethanolamine (dioctadecanoyl, n-C18:0) [cytosol] → ADP [cytosol] + H+ [cytosol] + Phosphate [cytosol] + Phosphatidylethanolamine (dioctadecanoyl, n-C18:0) [periplasm]
   Genes: SBAL678_RS42765 [WP_006080151_1] or msbA [WP_006081198_1] or SBAL678_RS28755 [WP_006085840_1]

118. Phosphatidylethanolamine transport via ABC system (n-C18:1, periplasm)
   ATP [cytosol] + H2O [cytosol] + Phosphatidylethanolamine (dioctadec-11-enoyl, n-C18:1) [cytosol] → ADP [cytosol] + H+ [cytosol] + Phosphate [cytosol] + Phosphatidylethanolamine (dioctadec-11-enoyl, n-C18:1) [periplasm]
   Genes: SBAL678_RS42765 [WP_006080151_1] or msbA [WP_006081198_1] or SBAL678_RS28755 [WP_006085840_1]

119. Phosphatidylglycerol transport via ABC system (n-C12:0, periplasm)
   ATP [cytosol] + H2O [cytosol] + Phosphatidylglycerol (didodecanoyl, n-C12:0) [cytosol] → ADP [cytosol] + H+ [cytosol] + Phosphate [cytosol] + Phosphatidylglycerol (didodecanoyl, n-C12:0) [periplasm]
   Genes: msbA [WP_006081198_1] or SBAL678_RS28755 [WP_006085840_1]

120. Phosphatidylglycerol transport via ABC system (n-C14:0, periplasm)
   ATP [cytosol] + H2O [cytosol] + Phosphatidylglycerol (ditetradecanoyl, n-C14:0) [cytosol] → ADP [cytosol] + H+ [cytosol] + Phosphate [cytosol] + Phosphatidylglycerol (ditetradecanoyl, n-C14:0) [periplasm]
   Genes: msbA [WP_006081198_1] or SBAL678_RS28755 [WP_006085840_1]

121. Phosphatidylglycerol transport via ABC system (n-C14:1, periplasm)
   ATP [cytosol] + H2O [cytosol] + Phosphatidylglycerol (ditetradec-7-enoyl, n-C14:1) [cytosol] → ADP [cytosol] + H+ [cytosol] + Phosphate [cytosol] + Phosphatidylglycerol (ditetradec-7-enoyl, n-C14:1) [periplasm]
   Genes: msbA [WP_006081198_1] or SBAL678_RS28755 [WP_006085840_1]

122. Phosphatidylglycerol transport via ABC system (n-C16:0, periplasm)
   ATP [cytosol] + H2O [cytosol] + Phosphatidylglycerol (dihexadecanoyl, n-C16:0) [cytosol] → ADP [cytosol] + H+ [cytosol] + Phosphate [cytosol] + Phosphatidylglycerol (dihexadecanoyl, n-C16:0) [periplasm]
   Genes: msbA [WP_006081198_1] or SBAL678_RS28755 [WP_006085840_1]

123. Phosphatidylglycerol transport via ABC system (n-C16:1, periplasm)
   ATP [cytosol] + H2O [cytosol] + Phosphatidylglycerol (dihexadec-9-enoyl, n-C16:1) [cytosol] → ADP [cytosol] + H+ [cytosol] + Phosphate [cytosol] + Phosphatidylglycerol (dihexadec-9-enoyl, n-C16:1) [periplasm]
   Genes: msbA [WP_006081198_1] or SBAL678_RS28755 [WP_006085840_1]

124. Phosphatidylglycerol transport via ABC system (n-C18:0, periplasm)
   ATP [cytosol] + H2O [cytosol] + Phosphatidylglycerol (dioctadecanoyl, n-C18:0) [cytosol] → ADP [cytosol] + H+ [cytosol] + Phosphate [cytosol] + Phosphatidylglycerol (dioctadecanoyl, n-C18:0) [periplasm]
   Genes: msbA [WP_006081198_1] or SBAL678_RS28755 [WP_006085840_1]

125. Phosphatidylglycerol transport via ABC system (n-C18:1, periplasm)
   ATP [cytosol] + H2O [cytosol] + Phosphatidylglycerol (dioctadec-11-enoyl, n-C18:1) [cytosol] → ADP [cytosol] + H+ [cytosol] + Phosphate [cytosol] + Phosphatidylglycerol (dioctadec-11-enoyl, n-C18:1) [periplasm]
   Genes: msbA [WP_006081198_1] or SBAL678_RS28755 [WP_006085840_1]

126. Phosphatidylglycerophosphate transport via ABC system (n-C12:0, periplasm)
   ATP [cytosol] + H2O [cytosol] + Phosphatidylglycerophosphate (didodecanoyl, n-C12:0) [cytosol] → ADP [cytosol] + H+ [cytosol] + Phosphate [cytosol] + Phosphatidylglycerophosphate (didodecanoyl, n-C12:0) [periplasm]
   Genes: SBAL678_RS42765 [WP_006080151_1] or msbA [WP_006081198_1] or SBAL678_RS28755 [WP_006085840_1]

127. Phosphatidylglycerophosphate transport via ABC system (n-C14:0, periplasm)
   ATP [cytosol] + H2O [cytosol] + Phosphatidylglycerophosphate (ditetradecanoyl, n-C14:0) [cytosol] → ADP [cytosol] + H+ [cytosol] + Phosphate [cytosol] + Phosphatidylglycerophosphate (ditetradecanoyl, n-C14:0) [periplasm]
   Genes: msbA [WP_006081198_1] or SBAL678_RS28755 [WP_006085840_1]

128. Phosphatidylglycerophosphate transport via ABC system (n-C14:1, periplasm)
   ATP [cytosol] + H2O [cytosol] + Phosphatidylglycerophosphate (ditetradec-7-enoyl, n-C14:1) [cytosol] → ADP [cytosol] + H+ [cytosol] + Phosphate [cytosol] + Phosphatidylglycerophosphate (ditetradec-7-enoyl, n-C14:1) [periplasm]
   Genes: msbA [WP_006081198_1] or SBAL678_RS28755 [WP_006085840_1]

129. Phosphatidylglycerophosphate transport via ABC system (n-C16:0, periplasm)
   ATP [cytosol] + H2O [cytosol] + Phosphatidylglycerophosphate (dihexadecanoyl, n-C16:0) [cytosol] → ADP [cytosol] + H+ [cytosol] + Phosphate [cytosol] + Phosphatidylglycerophosphate (dihexadecanoyl, n-C16:0) [periplasm]
   Genes: SBAL678_RS42765 [WP_006080151_1] or msbA [WP_006081198_1] or SBAL678_RS28755 [WP_006085840_1]

130. Phosphatidylglycerophosphate transport via ABC system (n-C16:1, periplasm)
   ATP [cytosol] + H2O [cytosol] + Phosphatidylglycerophosphate (dihexadec-9-enoyl, n-C16:1) [cytosol] → ADP [cytosol] + H+ [cytosol] + Phosphate [cytosol] + Phosphatidylglycerophosphate (dihexadec-9-enoyl, n-C16:1) [periplasm]
   Genes: SBAL678_RS42765 [WP_006080151_1] or msbA [WP_006081198_1] or SBAL678_RS28755 [WP_006085840_1]

131. Phosphatidylglycerophosphate transport via ABC system (n-C18:0, periplasm)
   ATP [cytosol] + H2O [cytosol] + Phosphatidylglycerophosphate (dioctadecanoyl, n-C18:0) [cytosol] → ADP [cytosol] + H+ [cytosol] + Phosphate [cytosol] + Phosphatidylglycerophosphate (dioctadecanoyl, n-C18:0) [periplasm]
   Genes: SBAL678_RS42765 [WP_006080151_1] or msbA [WP_006081198_1] or SBAL678_RS28755 [WP_006085840_1]

132. Phosphatidylglycerophosphate transport via ABC system (n-C18:1, periplasm)
   ATP [cytosol] + H2O [cytosol] + Phosphatidylglycerophosphate (dioctadec-11-enoyl, n-C18:1) [cytosol] → ADP [cytosol] + H+ [cytosol] + Phosphate [cytosol] + Phosphatidylglycerophosphate (dioctadec-11-enoyl, n-C18:1) [periplasm]
   Genes: SBAL678_RS42765 [WP_006080151_1] or msbA [WP_006081198_1] or SBAL678_RS28755 [WP_006085840_1]

133. H+/Propionate symporter (periplasm)
   H+ [periplasm] + Propionate (n-C3:0) [periplasm] → H+ [cytosol] + Propionate (n-C3:0) [cytosol]
   Genes: SBAL678_RS37220 [WP_006085388_1]

134. Na+/Propionate symporter (periplasm)
   Sodium [periplasm] + Propionate (n-C3:0) [periplasm] → Sodium [cytosol] + Propionate (n-C3:0) [cytosol]
   Genes: SBAL678_RS37220 [WP_006085388_1] or putP [WP_006085485_1]

135. 3-phenylpropionate transport via proton symport, reversible (periplasm)
   H+ [periplasm] + Phenylpropanoate [periplasm] ⇌ H+ [cytosol] + Phenylpropanoate [cytosol]
   Genes: SBAL678_RS37675 [WP_006085470_1]

136. L-proline transport via ABC system (periplasm)
   ATP [cytosol] + H2O [cytosol] + L-Proline [periplasm] → ADP [cytosol] + H+ [cytosol] + Phosphate [cytosol] + L-Proline [cytosol]
   Genes: mlaF [WP_006086069_1] and proX [WP_012197041_1] and SBAL678_RS33730 [WP_012197042_1]

137. L-Prolinylglycine (Pro-Gly) transport via ABC system (periplasm)
   ATP [cytosol] + H2O [cytosol] + L-Prolinylglycine [periplasm] → ADP [cytosol] + H+ [cytosol] + Phosphate [cytosol] + L-Prolinylglycine [cytosol]

138. Na+/Proline-L symporter (periplasm)
   Sodium [periplasm] + L-Proline [periplasm] → Sodium [cytosol] + L-Proline [cytosol]
   Genes: putP [WP_006085485_1]

139. Putrescine transport via ABC system (periplasm), EC 3.6.3.31
   ATP [cytosol] + H2O [cytosol] + Putrescine [periplasm] → ADP [cytosol] + H+ [cytosol] + Phosphate [cytosol] + Putrescine [cytosol]
   Genes: (potA [WP_006080699_1] and SBAL678_RS29490 [WP_006080701_1] and SBAL678_RS29495 [WP_006080702_1] and aptA [WP_012196777_1]) or (potA [WP_006080699_1] and SBAL678_RS29490 [WP_006080701_1] and SBAL678_RS29495 [WP_006080702_1] and SBAL678_RS29480 [WP_012196783_1])

140. Putrescine/ornithine antiporter (periplasm)
   Ornithine [cytosol] + Putrescine [periplasm] ⇌ Putrescine [cytosol] + Ornithine [periplasm]
   Genes: potE [WP_006084479_1]

141. Arginine/ornithine antiporter (periplasm)
   Ornithine [cytosol] + L-Arginine [periplasm] ⇌ L-Arginine [cytosol] + Ornithine [periplasm]
   Genes: SBAL678_RS39740 [WP_012197424_1]

142. L-arginine transport out via proton antiport (cytoplasm to periplasm)
   L-Arginine [cytosol] + H+ [periplasm] → H+ [cytosol] + L-Arginine [periplasm]
   Genes: SBAL678_RS36725 [WP_006082063_1]

143. Putrescine transport in via proton symport
   H+ [periplasm] + Putrescine [periplasm] → H+ [cytosol] + Putrescine [cytosol]
   Genes: potE [WP_006084479_1] or SBAL678_RS26090 [WP_006087032_1]

144. Pyruvate transport via sodium symport
   Sodium [periplasm] + Pyruvate [periplasm] → Sodium [cytosol] + Pyruvate [cytosol]
   Genes: SBAL678_RS37220 [WP_006085388_1]

145. Salmochelin S4 transport via ABC system periplasm
   ATP [cytosol] + H2O [cytosol] + Salmochelin-S4 [cytosol] → ADP [cytosol] + H+ [cytosol] + Phosphate [cytosol] + Salmochelin-S4 [periplasm]
   Genes: SBAL678_RS44150 [WP_006084409_1]

146. L-serine reversible transport via proton symport (periplasm)
   H+ [periplasm] + L-Serine [periplasm] ⇌ H+ [cytosol] + L-Serine [cytosol]
   Genes: SBAL678_RS42000 [WP_006084033_1]

147. L-serine via sodium symport (periplasm)
   Sodium [periplasm] + L-Serine [periplasm] → Sodium [cytosol] + L-Serine [cytosol]
   Genes: sstT [WP_006082286_1]

148. D-tartrate transport via proton symport (3 H) (periplasm)
   3 H+ [periplasm] + D-tartrate [periplasm] → 3 H+ [cytosol] + D-tartrate [cytosol]
   Genes: SBAL678_RS24920 [WP_006086569_1]

149. Taurine transport via ABC system (periplasm), EC 3.6.3.36
   ATP [cytosol] + H2O [cytosol] + Taurine [periplasm] → ADP [cytosol] + H+ [cytosol] + Phosphate [cytosol] + Taurine [cytosol]

150. Trehalose transport via PEP:Pyr PTS (periplasm), EC 2.7.1.69
   Phosphoenolpyruvate [cytosol] + Trehalose [periplasm] → Pyruvate [cytosol] + Alpha,alpha'-Trehalose 6-phosphate [cytosol]

151. L-tryptophan reversible transport via proton symport (periplasm)
   H+ [periplasm] + L-Tryptophan [periplasm] ⇌ H+ [cytosol] + L-Tryptophan [cytosol]
   Genes: mtr [WP_006084612_1]

152. L-tyrosine reversible transport via proton symport (periplasm)
   H+ [periplasm] + L-Tyrosine [periplasm] ⇌ H+ [cytosol] + L-Tyrosine [cytosol]
   Genes: SBAL678_RS36085 [WP_006086288_1]

153. L-valine reversible transport via proton symport (periplasm)
   H+ [periplasm] + L-Valine [periplasm] ⇌ H+ [cytosol] + L-Valine [cytosol]
   Genes: WP_086012251.1

154. Arsenate reversible transport via symport (periplasm)
   H+ [periplasm] + Arsenate [periplasm] ⇌ Arsenate [cytosol] + H+ [cytosol]

155. Arsenate transporter via sodium antiport (periplasm)
   Arsenate [cytosol] + Sodium [periplasm] → Sodium [cytosol] + Arsenate [periplasm]
   Genes: arsB [WP_006084254_1]

156. D-arabinose transport via proton symport (periplasm)
   H+ [periplasm] + D Arabinose [periplasm] → H+ [cytosol] + D Arabinose [cytosol]
   Genes: SBAL678_RS39845 [WP_014358066_1]

157. D-arabinose transport via proton antiport (periplasm)
   H+ [periplasm] + D Arabinose [cytosol] → H+ [cytosol] + D Arabinose [periplasm]
   Genes: SBAL678_RS29555 [WP_006085030_1]

158. Formate transport via proton symport (uptake only, periplasm)
   Formate [periplasm] + H+ [periplasm] → Formate [cytosol] + H+ [cytosol]
   Genes: focA [WP_006085405_1]

159. Formate transport via diffusion (cytoplasm to periplasm)
   Formate [cytosol] → Formate [periplasm]
   Genes: focA [WP_006085405_1]

160. Oxalate:Formate antiporter (periplasm)
   Formate [cytosol] + Oxalate [periplasm] ⇌ Oxalate [cytosol] + Formate [periplasm]
   Genes: SBAL678_RS23645 [WP_006084818_1]

161. Indole transport via proton symport, irreversible (periplasm)
   H+ [cytosol] + Indole [cytosol] → H+ [periplasm] + Indole [periplasm]
   Genes: SBAL678_RS45600 [WP_012197843_1] or (SBAL678_RS45595 [WP_012197842_1] and SBAL678_RS45600 [WP_012197843_1]) or (tolC [WP_006086047_1] and SBAL678_RS45595 [WP_012197842_1] and SBAL678_RS45600 [WP_012197843_1])

162. Indole transport via proton symport, reversible (periplasm)
   H+ [periplasm] + Indole [periplasm] ⇌ H+ [cytosol] + Indole [cytosol]
   Genes: mtr [WP_006084612_1]

163. Melibiose transport in via symport (periplasm)
   H+ [periplasm] + Melibiose [periplasm] → H+ [cytosol] + Melibiose [cytosol]

164. Melibiose transport in via antiport (periplasm)
   Melibiose [cytosol] + H+ [periplasm] → H+ [cytosol] + Melibiose [periplasm]
   Genes: SBAL678_RS43560 [WP_006084278_1]

165. L-threonine efflux transport via proton antiport (periplasm)
   L-Threonine [cytosol] + H+ [periplasm] → H+ [cytosol] + L-Threonine [periplasm]
   Genes: SBAL678_RS43165 [WP_006084213_1] or SBAL678_RS31200 [WP_006085286_1] or SBAL678_RS28790 [WP_006085833_1] or SBAL678_RS26940 [WP_006086086_1]

166. L-threonine  via sodium symport (periplasm)
   Sodium [periplasm] + L-Threonine [periplasm] → Sodium [cytosol] + L-Threonine [cytosol]
   Genes: sstT [WP_006082286_1]

Genes: fadR, SBAL678_RS39700, SBAL678_RS35710, crr, SBAL678_RS30880, ptsP, SBAL678_RS44895, SBAL678_RS31305, SBAL678_RS41985, SBAL678_RS37220, SBAL678_RS41345, SBAL678_RS29230, SBAL678_RS43560, SBAL678_RS39740, SBAL678_RS36725, arsB, SBAL678_RS29135, SBAL678_RS24935, SBAL678_RS26665, SBAL678_RS24920, SBAL678_RS31385, mlaF, proX, SBAL678_RS33730, SBAL678_RS30610, cydC, cydD, SBAL678_RS39845, SBAL678_RS29555, ychF, SBAL678_RS44150, focA, gntU, SBAL678_RS31530, gltS, aqpZ, SBAL678_RS43165, SBAL678_RS31200, SBAL678_RS23955, WP_086012251.1, SBAL678_RS45600, SBAL678_RS45595, tolC, mtr, msbA, SBAL678_RS28755, SBAL678_RS29520, SBAL678_RS31430, SBAL678_RS33720, pnuC, SBAL678_RS23645, SBAL678_RS42765, putP, SBAL678_RS37675, potA, SBAL678_RS29490, SBAL678_RS29495, aptA, SBAL678_RS29480, potE, SBAL678_RS26090, SBAL678_RS42000, sstT, SBAL678_RS28790, SBAL678_RS26940, SBAL678_RS36085

Subsystem: Transport, Inner Membrane